Diterpenoid biosynthesis - Olea europaea var. sylvestris (wild olive)
KEGG pathway oeu00904
Organism: Olea europaea var. sylvestris (wild olive) (Eukaryotes > Plants > Eudicots > Olive family)
The steps and any description are KEGG's general ones. This genome's genes are matched to them by orthology.
Class: Metabolism > Metabolism of terpenoids and polyketides

[Gibberellin A4/A1 biosynthesis, plants, GA12/GA53 => GA4/GA1 (module M00928, complete in this genome)]
Step 1: Gibberellin A12 => Gibberellin A15 open lactone. Gibberellin A12 + 2-Oxoglutarate + Oxygen <=> Gibberellin A15 open lactone + Succinate + CO2 (R06322, EC 1.14.11.12). Catalysed by gibberellin-44 dioxygenase: 111410454, 111402629, 111386288, 111403906, 111380168, 111391574, 111367679.
Step 2: Gibberellin A15 open lactone => Gibberellin A24. Gibberellin A15 open lactone + 2-Oxoglutarate + Oxygen <=> Gibberellin A24 + Succinate + CO2 + H2O (R06323, EC 1.14.11.12). Catalysed by gibberellin-44 dioxygenase: 111410454, 111402629, 111386288, 111403906, 111380168, 111391574, 111367679.
Step 3: Gibberellin A24 => Gibberellin A9. Gibberellin A24 <=> Gibberellin A9 + CO2 (R06326, EC 1.14.11.12). Catalysed by gibberellin-44 dioxygenase: 111410454, 111402629, 111386288, 111403906, 111380168, 111391574, 111367679.
Step 4: Gibberellin A9 => Gibberellin A4. Gibberellin A9 + 2-Oxoglutarate + Oxygen <=> Gibberellin A4 + Succinate + CO2 (R06336, EC 1.14.11.15). Catalysed by gibberellin 3beta-dioxygenase: 111401481, 111380035, 111384247, 111384251.
Step 5: New starting compound: Gibberellin A53 => Gibberellin A44 diacid. Gibberellin A53 + 2-Oxoglutarate + Oxygen <=> Gibberellin A44 diacid + Succinate + CO2 (R05097, EC 1.14.11.12). Catalysed by gibberellin-44 dioxygenase: 111410454, 111402629, 111386288, 111403906, 111380168, 111391574, 111367679.
Step 6: Gibberellin A44 diacid => Gibberellin A19. Gibberellin A44 diacid + 2-Oxoglutarate + Oxygen <=> Gibberellin A19 + Succinate + CO2 + H2O (R03806, EC 1.14.11.12). Catalysed by gibberellin-44 dioxygenase: 111410454, 111402629, 111386288, 111403906, 111380168, 111391574, 111367679.
Step 7: Gibberellin A19 => Gibberellin A20. Gibberellin A19 + 2 2-Oxoglutarate + 2 Oxygen <=> Gibberellin A20 + 3 CO2 + 2 Succinate + H2O (R03807, EC 1.14.11.12). Catalysed by gibberellin-44 dioxygenase: 111410454, 111402629, 111386288, 111403906, 111380168, 111391574, 111367679.
Step 8: Gibberellin A20 => Gibberellin A1. Gibberellin A20 + 2-Oxoglutarate + Oxygen <=> Gibberellin A1 + Succinate + CO2 (R03009, EC 1.14.11.15). Catalysed by gibberellin 3beta-dioxygenase: 111401481, 111380035, 111384247, 111384251.

[Gibberellin A12 biosynthesis, plants, GAPP => GA12 (module M00927, partly present)]
Step 1: Geranylgeranyl diphosphate <=> ent-Copalyl diphosphate (R02068, EC 5.5.1.13). Catalysed by ent-copalyl diphosphate synthase: 111384641, 111411797.
Step 2: ent-Copalyl diphosphate => ent-Kaurene. Reaction R05092. No gene is listed for this step.
Step 3: ent-Kaurene => Kaur-16-en-18-ol. ent-Kaurene + [Reduced NADPH---hemoprotein reductase] + Oxygen <=> Kaur-16-en-18-ol + [Oxidized NADPH---hemoprotein reductase] + H2O (R06291, EC 1.14.14.86). Catalysed by ent-kaurene oxidase: 111394477, 111381791.
Step 4: Kaur-16-en-18-ol => Kaur-16-en-18-al. Kaur-16-en-18-ol + [Reduced NADPH---hemoprotein reductase] + Oxygen <=> Kaur-16-en-18-al + [Oxidized NADPH---hemoprotein reductase] + 2 H2O (R06292, EC 1.14.14.86). Catalysed by ent-kaurene oxidase: 111394477, 111381791.
Step 5: Kaur-16-en-18-al => Kaur-16-en-18-oic acid. Kaur-16-en-18-al + [Reduced NADPH---hemoprotein reductase] + Oxygen <=> Kaur-16-en-18-oic acid + [Oxidized NADPH---hemoprotein reductase] + H2O (R06293, EC 1.14.14.86). Catalysed by ent-kaurene oxidase: 111394477, 111381791.
Step 6: Kaur-16-en-18-oic acid => ent-7alpha-Hydroxykaur-16-en-19-oic acid. Kaur-16-en-18-oic acid + [Reduced NADPH---hemoprotein reductase] + Oxygen <=> ent-7alpha-Hydroxykaur-16-en-19-oic acid + [Oxidized NADPH---hemoprotein reductase] + H2O (R06294, EC 1.14.14.107). Catalysed by ent-kaurenoic acid monooxygenase: 111394261, 111384195.
Step 7: ent-7alpha-Hydroxykaur-16-en-19-oic acid => Gibberellin A12 aldehyde. ent-7alpha-Hydroxykaur-16-en-19-oic acid + [Reduced NADPH---hemoprotein reductase] + Oxygen <=> Gibberellin A12 aldehyde + [Oxidized NADPH---hemoprotein reductase] + 2 H2O (R06295, EC 1.14.14.107). Catalysed by ent-kaurenoic acid monooxygenase: 111394261, 111384195.
Step 8: Gibberellin A12 aldehyde => Gibberellin A12. Gibberellin A12 aldehyde + [Reduced NADPH---hemoprotein reductase] + Oxygen <=> Gibberellin A12 + [Oxidized NADPH---hemoprotein reductase] + H2O (R06297, EC 1.14.14.107). Catalysed by ent-kaurenoic acid monooxygenase: 111394261, 111384195.

[Further reactions]
ent-7alpha-Hydroxykaur-16-en-19-oic acid => 6beta,7beta-Dihydroxykaurenoic acid. ent-7alpha-Hydroxykaur-16-en-19-oic acid + [Reduced NADPH---hemoprotein reductase] + Oxygen <=> 6beta,7beta-Dihydroxykaurenoic acid + [Oxidized NADPH---hemoprotein reductase] + H2O (R06296, EC 1.14.14.107). Catalysed by ent-kaurenoic acid monooxygenase: 111394261, 111384195.
Gibberellin A4 => Gibberellin A34. Gibberellin A4 + 2-Oxoglutarate + Oxygen <=> Gibberellin A34 + Succinate + CO2 (R06338, EC 1.14.11.13). Catalysed by gibberellin 2beta-dioxygenase: 111371098, 111378524, 111368538, 111368540, 111376817, 111389391, 111407272, 111370328, 111412459, 111395582, 111370978, 111397103, 111397105, 111392689, 111373108, 111412232, 111405717, 111402441, 111396440, 111403642.
Gibberellin A34 <=> Gibberellin A34-catabolite (R06342, EC 1.14.11.13). Catalysed by gibberellin 2beta-dioxygenase: 111371098, 111378524, 111368538, 111368540, 111376817, 111389391, 111407272, 111370328, 111412459, 111395582, 111370978, 111397103, 111397105, 111392689, 111373108, 111412232, 111405717, 111402441, 111396440, 111403642.
Gibberellin A1 => Gibberellin A8. Gibberellin A1 + 2-Oxoglutarate + Oxygen <=> Gibberellin A8 + Succinate + CO2 (R03008, EC 1.14.11.13). Catalysed by gibberellin 2beta-dioxygenase: 111371098, 111378524, 111368538, 111368540, 111376817, 111389391, 111407272, 111370328, 111412459, 111395582, 111370978, 111397103, 111397105, 111392689, 111373108, 111412232, 111405717, 111402441, 111396440, 111403642.
Gibberellin A8 <=> Gibberellin A8-catabolite (R06345, EC 1.14.11.13). Catalysed by gibberellin 2beta-dioxygenase: 111371098, 111378524, 111368538, 111368540, 111376817, 111389391, 111407272, 111370328, 111412459, 111395582, 111370978, 111397103, 111397105, 111392689, 111373108, 111412232, 111405717, 111402441, 111396440, 111403642.
Gibberellin A20 => Gibberellin A29. Gibberellin A20 + 2-Oxoglutarate + Oxygen <=> Gibberellin A29 + Succinate + CO2 (R03809, EC 1.14.11.13). Catalysed by gibberellin 2beta-dioxygenase: 111371098, 111378524, 111368538, 111368540, 111376817, 111389391, 111407272, 111370328, 111412459, 111395582, 111370978, 111397103, 111397105, 111392689, 111373108, 111412232, 111405717, 111402441, 111396440, 111403642.
Gibberellin A29 <=> Gibberellin A29-catabolite (R06344, EC 1.14.11.13). Catalysed by gibberellin 2beta-dioxygenase: 111371098, 111378524, 111368538, 111368540, 111376817, 111389391, 111407272, 111370328, 111412459, 111395582, 111370978, 111397103, 111397105, 111392689, 111373108, 111412232, 111405717, 111402441, 111396440, 111403642.
Gibberellin A9 => Gibberellin A51. Gibberellin A9 + 2-Oxoglutarate + Oxygen <=> Gibberellin A51 + Succinate + CO2 (R06337, EC 1.14.11.13). Catalysed by gibberellin 2beta-dioxygenase: 111371098, 111378524, 111368538, 111368540, 111376817, 111389391, 111407272, 111370328, 111412459, 111395582, 111370978, 111397103, 111397105, 111392689, 111373108, 111412232, 111405717, 111402441, 111396440, 111403642.
Gibberellin A51 <=> Gibberellin A51-catabolite (R06343, EC 1.14.11.13). Catalysed by gibberellin 2beta-dioxygenase: 111371098, 111378524, 111368538, 111368540, 111376817, 111389391, 111407272, 111370328, 111412459, 111395582, 111370978, 111397103, 111397105, 111392689, 111373108, 111412232, 111405717, 111402441, 111396440, 111403642.

[Modules complete in this genome]
Gibberellin A4/A1 biosynthesis, plants, GA12/GA53 => GA4/GA1 (M00928)
